Lysine metabolism in Lactobacillus antri DSM 16041
Subsystem of AGORA2 Lactobacillus antri DSM 16041, a genome-scale metabolic model of Lactobacillus antri DSM 16041, version 2.01. It holds 9 reactions and 10 genes.
Reactions are grouped by the subsystem they have in other AGORA2 strains.

1. 4-hydroxy-tetrahydrodipicolinate synthase (4HTHDS)
   L-Aspartate 4-semialdehyde + Pyruvate <-> 4-hydroxy-tetrahydrodipicolinate + H2O + H+  (cytoplasm)
   Genes: 525309.3.456.peg

2. 4-hydroxy-tetrahydrodipicolinate reductase (4HTHDR)
   4-hydroxy-tetrahydrodipicolinate + H+ + NADH <-> H2O + NAD+ + 2,3,4,5-Tetrahydrodipicolinate  (cytoplasm)
   Genes: 525309.3.457.peg

3. L,L-diaminopimelate aminotransferase (irreversible) (26DAPLLATi)
   L-glutamate + H2O + H+ + 2,3,4,5-Tetrahydrodipicolinate -> LL-2,6-Diaminoheptanedioate + 2-Oxoglutarate  (cytoplasm)
   Genes: 525309.3.454.peg

4. diaminopimelate epimerase (DAPE), EC 5.1.1.7
   LL-2,6-Diaminoheptanedioate <-> meso-2,6-Diaminoheptanedioate  (cytoplasm)
   Genes: 525309.3.peg.451

5. diaminopimelate decarboxylase (DAPDC), EC 4.1.1.20
   meso-2,6-Diaminoheptanedioate + H+ -> CO2 + L-lysine  (cytoplasm)
   Genes: 525309.3.1002_21.peg or 525309.3.839_21.peg

6. Acetyl-L,L-diaminopimelate aminotransferase (ACEDIPIT), EC 2.6.1.-
   2-Oxoglutarate + N6-Acetyl-LL-2,6-diaminoheptanedioate <-> N Acetyl L 2 amino 6 oxopimelate + L-glutamate  (cytoplasm)
   Genes: 525309.3.455.peg

7. N-acetyl-L,L-diaminopimelate deacetylase irreversible (DAPDAi)
   H2O + N6-Acetyl-LL-2,6-diaminoheptanedioate -> LL-2,6-Diaminoheptanedioate + Acetate  (cytoplasm)
   Genes: 525309.3.451_17.peg

8. dihydrodipicolinate synthase (DHDPS), EC 4.3.3.7
   L-Aspartate 4-semialdehyde + Pyruvate -> 2,3-Dihydrodipicolinate + 2 H2O + H+  (cytoplasm)
   Genes: 525309.3.peg.456

9. dihydrodipicolinate reductase (NADPH) (DHDPRy), EC 1.3.1.26
   2,3-Dihydrodipicolinate + H+ + NADPH -> NADP+ + 2,3,4,5-Tetrahydrodipicolinate  (cytoplasm)
   Genes: 525309.3.peg.457

Genes: 525309.3.454.peg, 525309.3.457.peg, 525309.3.456.peg, 525309.3.455.peg, 525309.3.451_17.peg, 525309.3.1002_21.peg, 525309.3.839_21.peg, 525309.3.peg.451, 525309.3.peg.457, 525309.3.peg.456